Organism: Lotus japonicus
Source: MapMan bin assignment (PLAZA 5.0)

Genes assigned to this bin (1):
- Lj2g0019078

MapMan bin: Cytoskeleton organisation > actin and tubulin folding > CCT chaperonin folding complex > subunit gamma (CCT3)
Identifier: 20.3.1.3
Parent bin: Cytoskeleton organisation > actin and tubulin folding > CCT chaperonin folding complex
